2-deoxy-D-ribose 1-phosphate degradation in Mesembrinibis cayennensis

Class: Carbohydrate degradation. Proteins placed by automatic annotation (unreviewed entries).

Sub-pathway: D-glyceraldehyde 3-phosphate and acetaldehyde from 2-deoxy-alpha-D-ribose 1-phosphate
Step 2 of 2: deoxyribose-phosphate aldolase (EC 4.1.2.4). Genes: Dera (MESCAY_R10606, A0A7L0P4D2)
  2-deoxy-D-ribose 5-phosphate = D-glyceraldehyde 3-phosphate + acetaldehyde [RHEA:12821]
